# RNA polymerase - Fervidobacterium thailandense
KEGG pathway fthl03020
Organism: Fervidobacterium thailandense (Prokaryotes > Bacteria > Thermotogota > Fervidobacterium)
Genes are placed on KEGG's reference pathway by orthology. The organism may not use every step.
Only part of this genome's gene assignments is listed here.
Class: Genetic Information Processing > Transcription

## Genes
  U0O82_09790: DNA-directed RNA polymerase subunit beta' [K03046; EC 2.7.7.6]
